GDP-L-fucose biosynthesis via de novo pathway in Caballeronia concitans

Class: Nucleotide-sugar biosynthesis. Proteins placed by automatic annotation (unreviewed entries).

Sub-pathway: GDP-L-fucose from GDP-alpha-D-mannose
Step 2 of 2: GDP-L-fucose synthase (EC 1.1.1.271). Genes: fcl (AWB72_03330, A0A658QZ45)
  GDP-beta-L-fucose + NADP(+) = GDP-4-dehydro-alpha-D-rhamnose + NADPH + H(+) [RHEA:18885]
